Clusters of the STRING functional association network
Organism: Corchorus capsularis

Mixed, incl. Arabinosyltransferase activity, and Senescence regulator: CCACVL1_30292, CCACVL1_29698, CCACVL1_28437, CCACVL1_15341, CCACVL1_07027
Mostly uncharacterized, incl. Chloroplast enhancing stress tolerance protein, and QWRF family: CCACVL1_26822, CCACVL1_20208, CCACVL1_20061, CCACVL1_19295, CCACVL1_18663, CCACVL1_16719, CCACVL1_16295, CCACVL1_16144, CCACVL1_13977, CCACVL1_08279, CCACVL1_06959, CCACVL1_05731, CCACVL1_04437
Mixed, incl. Chloroplast enhancing stress tolerance protein, and QWRF family: CCACVL1_26822, CCACVL1_19295, CCACVL1_18663, CCACVL1_08279, CCACVL1_05731
Mixed, incl. B3 domain-containing protein REM16-like, and COBRA-like protein: CCACVL1_20208, CCACVL1_20061, CCACVL1_16719, CCACVL1_16144, CCACVL1_13977
Mixed, incl. ENT domain, and Uncharacterised protein family Ycf20: CCACVL1_30712, CCACVL1_22693, CCACVL1_22017, CCACVL1_21933, CCACVL1_20267, CCACVL1_15489, CCACVL1_15090, CCACVL1_14447, CCACVL1_10830, CCACVL1_10135, CCACVL1_09391, CCACVL1_08240, CCACVL1_00144
Mixed, incl. ENT domain, and RING-H2 finger protein ATL1/ATL16-like: CCACVL1_22693, CCACVL1_22017, CCACVL1_20267, CCACVL1_15090, CCACVL1_14447, CCACVL1_09391, CCACVL1_08240
Mixed, incl. Protein of unknown function, DUF573, and KIP1-like protein: CCACVL1_30712, CCACVL1_21933, CCACVL1_15489, CCACVL1_10830, CCACVL1_10135
Mixed, incl. Domain in FBox and BRCT domain containing plant proteins, and Negative regulation of protein catabolic process: CCACVL1_29810, CCACVL1_29024, CCACVL1_28712, CCACVL1_27429, CCACVL1_26107, CCACVL1_23764, CCACVL1_23618, CCACVL1_22622, CCACVL1_22173, CCACVL1_21320, CCACVL1_20718, CCACVL1_19540, CCACVL1_19336, CCACVL1_17534, CCACVL1_15832, CCACVL1_15453, CCACVL1_15154, CCACVL1_13048, CCACVL1_12006, CCACVL1_04896, CCACVL1_04297, CCACVL1_04298, CCACVL1_03221
Mixed, incl. Domain in FBox and BRCT domain containing plant proteins, and Negative regulation of protein catabolic process: CCACVL1_29810, CCACVL1_28712, CCACVL1_27429, CCACVL1_26107, CCACVL1_23618, CCACVL1_22173, CCACVL1_21320, CCACVL1_19540, CCACVL1_19336, CCACVL1_17534, CCACVL1_15453, CCACVL1_15154, CCACVL1_13048, CCACVL1_12006, CCACVL1_04896, CCACVL1_04297, CCACVL1_04298
Mixed, incl. Negative regulation of protein catabolic process, and Pla a 1-like: CCACVL1_27429, CCACVL1_23618, CCACVL1_22173, CCACVL1_19540, CCACVL1_19336, CCACVL1_17534
FCERI mediated MAPK activation, and Virus X resistance protein-like, coiled-coil domain: CCACVL1_28712, CCACVL1_26107, CCACVL1_15453, CCACVL1_04896, CCACVL1_04298
Mixed, incl. Seed dormancy control, and WAT1-related protein: CCACVL1_29024, CCACVL1_23764, CCACVL1_20718, CCACVL1_15832, CCACVL1_03221
Mixed, incl. Putative lipid-transfer protein DIR1-like, and Helix loop helix domain: CCACVL1_28598, CCACVL1_28260, CCACVL1_26569, CCACVL1_26262, CCACVL1_25207, CCACVL1_25062, CCACVL1_24967, CCACVL1_22199, CCACVL1_21970, CCACVL1_21742, CCACVL1_21632, CCACVL1_21488, CCACVL1_20274, CCACVL1_20121, CCACVL1_20118, CCACVL1_20049, CCACVL1_20047, CCACVL1_19401, CCACVL1_18855, CCACVL1_17142, CCACVL1_17088, CCACVL1_17064, CCACVL1_17085, MLO-8, CCACVL1_16631, CCACVL1_15313, CCACVL1_15270, CCACVL1_13990, CCACVL1_13982, CCACVL1_13983, CCACVL1_13497, CCACVL1_12141, CCACVL1_12109, CCACVL1_11249, CCACVL1_09915, CCACVL1_09914, CCACVL1_09913, CCACVL1_09412, CCACVL1_07707, CCACVL1_06165, CCACVL1_05032, CCACVL1_03476, CCACVL1_03084, CCACVL1_02609, CCACVL1_02065
Mixed, incl. Diterpenoid catabolic process, and Alpha-Amylase Inhibitors (AAI), Lipid Transfer (LT) and Seed Storage (SS) Protein: CCACVL1_28260, CCACVL1_26262, CCACVL1_22199, CCACVL1_21970, CCACVL1_21742, CCACVL1_21632, CCACVL1_20274, CCACVL1_20049, CCACVL1_20047, CCACVL1_17088, MLO-8, CCACVL1_16631, CCACVL1_12109, CCACVL1_09915, CCACVL1_09914, CCACVL1_09913, CCACVL1_09412, CCACVL1_03084, CCACVL1_02609, CCACVL1_02065
Mixed, incl. Diterpenoid catabolic process, and Choline transporter-like: CCACVL1_28260, CCACVL1_26262, CCACVL1_21970, CCACVL1_21742, CCACVL1_20274, CCACVL1_20049, MLO-8, CCACVL1_16631, CCACVL1_12109, CCACVL1_09914, CCACVL1_09913, CCACVL1_09412, CCACVL1_03084, CCACVL1_02609, CCACVL1_02065
Mixed, incl. Anther wall tapetum development, and Phytoalexin biosynthetic process: CCACVL1_28260, CCACVL1_20049, CCACVL1_16631, CCACVL1_12109, CCACVL1_09914, CCACVL1_09913, CCACVL1_09412, CCACVL1_02609
Mixed, incl. LEAF RUST 10 DISEASE-RESISTANCE LOCUS RECEPTOR-LIKE PROTEIN KINASE-like 1.1/1.2/1.3/1.4/1.5, and Diterpenoid catabolic process: CCACVL1_26262, CCACVL1_21970, CCACVL1_21742, CCACVL1_03084, CCACVL1_02065
Mixed, incl. Putative lipid-transfer protein DIR1-like, and Expansin: CCACVL1_26569, CCACVL1_25207, CCACVL1_25062, CCACVL1_24967, CCACVL1_21488, CCACVL1_20121, CCACVL1_20118, CCACVL1_19401, CCACVL1_18855, CCACVL1_17142, CCACVL1_17064, CCACVL1_17085, CCACVL1_15270, CCACVL1_13990, CCACVL1_13982, CCACVL1_13983, CCACVL1_13497, CCACVL1_12141, CCACVL1_11249, CCACVL1_07707, CCACVL1_06165, CCACVL1_05032
Mixed, incl. Putative lipid-transfer protein DIR1-like, and Expansin: CCACVL1_26569, CCACVL1_25062, CCACVL1_21488, CCACVL1_20121, CCACVL1_20118, CCACVL1_18855, CCACVL1_17142, CCACVL1_17085, CCACVL1_13990, CCACVL1_13982, CCACVL1_12141, CCACVL1_07707
Mixed, incl. Expansin, and DNA-directed RNA polymerase III, subunit Rpc31: CCACVL1_25062, CCACVL1_21488, CCACVL1_17085, CCACVL1_12141, CCACVL1_07707
Mostly uncharacterized, incl. Casparian strip membrane protein domain: CCACVL1_25207, CCACVL1_24967, CCACVL1_19401, CCACVL1_17064, CCACVL1_15270, CCACVL1_11249
Mixed, incl. Alginate lyase, and GRAS domain family: CCACVL1_29416, CCACVL1_28571, CCACVL1_28570, CCACVL1_28124, CCACVL1_27492, CCACVL1_27497, CCACVL1_26927, CCACVL1_26928, CCACVL1_26908, CCACVL1_26929, CCACVL1_26623, CCACVL1_26621, CCACVL1_25887, CCACVL1_25405, CCACVL1_24207, CCACVL1_22721, CCACVL1_21403, CCACVL1_21045, CCACVL1_20861, CCACVL1_20358, CCACVL1_18808, CCACVL1_18739, CCACVL1_16459, CCACVL1_15808, CCACVL1_14352, CCACVL1_13957, CCACVL1_13733, CCACVL1_13720, CCACVL1_13143, CCACVL1_12452, CCACVL1_11905, CCACVL1_11751, CCACVL1_10502, CCACVL1_10180, CCACVL1_10151, CCACVL1_08066, CCACVL1_07940, CCACVL1_07417, CCACVL1_07030, CCACVL1_06536, CCACVL1_05223, CCACVL1_04025, CCACVL1_02592, CCACVL1_01524, CCACVL1_01523
Mixed, incl. Alginate lyase, and GRAS domain family: CCACVL1_29416, CCACVL1_28571, CCACVL1_28570, CCACVL1_28124, CCACVL1_27492, CCACVL1_27497, CCACVL1_26927, CCACVL1_26928, CCACVL1_26908, CCACVL1_26929, CCACVL1_26623, CCACVL1_26621, CCACVL1_25887, CCACVL1_25405, CCACVL1_24207, CCACVL1_22721, CCACVL1_21045, CCACVL1_20861, CCACVL1_18808, CCACVL1_18739, CCACVL1_16459, CCACVL1_15808, CCACVL1_14352, CCACVL1_13957, CCACVL1_13733, CCACVL1_13720, CCACVL1_12452, CCACVL1_11905, CCACVL1_11751, CCACVL1_10502, CCACVL1_10180, CCACVL1_10151, CCACVL1_07940, CCACVL1_07417, CCACVL1_06536, CCACVL1_05223, CCACVL1_04025, CCACVL1_02592, CCACVL1_01524, CCACVL1_01523
Mixed, incl. Alginate lyase, and GRAS domain family: CCACVL1_28571, CCACVL1_28570, CCACVL1_27497, CCACVL1_26929, CCACVL1_26623, CCACVL1_26621, CCACVL1_25405, CCACVL1_24207, CCACVL1_22721, CCACVL1_21045, CCACVL1_20861, CCACVL1_18739, CCACVL1_16459, CCACVL1_15808, CCACVL1_14352, CCACVL1_13733, CCACVL1_13720, CCACVL1_11905, CCACVL1_11751, CCACVL1_10180, CCACVL1_07417, CCACVL1_06536, CCACVL1_05223, CCACVL1_04025, CCACVL1_01524, CCACVL1_01523
Mixed, incl. GRAS domain family, and Kiwellin-like: CCACVL1_28571, CCACVL1_28570, CCACVL1_26623, CCACVL1_26621, CCACVL1_25405, CCACVL1_24207, CCACVL1_22721, CCACVL1_20861, CCACVL1_18739, CCACVL1_16459, CCACVL1_15808, CCACVL1_14352, CCACVL1_13733, CCACVL1_13720, CCACVL1_11751, CCACVL1_10180, CCACVL1_07417, CCACVL1_06536, CCACVL1_04025, CCACVL1_01524
Mixed, incl. Kiwellin-like, and GRAS domain family: CCACVL1_28570, CCACVL1_26621, CCACVL1_24207, CCACVL1_22721, CCACVL1_18739, CCACVL1_16459, CCACVL1_15808, CCACVL1_13733, CCACVL1_13720, CCACVL1_07417, CCACVL1_06536, CCACVL1_04025
Mixed, incl. Kiwellin-like, and At5g01610-like superfamily: CCACVL1_28570, CCACVL1_24207, CCACVL1_16459, CCACVL1_15808, CCACVL1_13733, CCACVL1_06536
Mixed, incl. Arbuscular mycorrhizal association, and At5g01610-like superfamily: CCACVL1_22721, CCACVL1_18739, CCACVL1_13720, CCACVL1_07417, CCACVL1_04025
Mixed, incl. RWP-RK domain, and Alginate lyase: CCACVL1_28571, CCACVL1_26623, CCACVL1_20861, CCACVL1_14352, CCACVL1_11751, CCACVL1_01524
Mixed, incl. Protein of unknown function DUF3511, and Periplasmic binding protein: CCACVL1_29416, CCACVL1_28124, CCACVL1_26908, CCACVL1_25887, CCACVL1_18808, CCACVL1_13957, CCACVL1_12452, CCACVL1_10502, CCACVL1_10151, CCACVL1_07940, CCACVL1_02592
Mixed, incl. Protein of unknown function DUF3511, and Arbuscular mycorrhizal association: CCACVL1_29416, CCACVL1_26908, CCACVL1_25887, CCACVL1_13957, CCACVL1_12452, CCACVL1_02592
Mixed, incl. Periplasmic binding protein, and LETM1/MDM38-like: CCACVL1_28124, CCACVL1_18808, CCACVL1_10502, CCACVL1_10151, CCACVL1_07940
Mixed, incl. Mitochondrial splicing suppressor 51-like, C-terminal domain, and Protein of unknown function DUF677: CCACVL1_27490, CCACVL1_18928, CCACVL1_15433, CCACVL1_07789, CCACVL1_03937, CCACVL1_03762
Mixed, incl. BURP domain-containing protein, and FBD: CCACVL1_30664, CCACVL1_30124, CCACVL1_29062, CCACVL1_28619, CCACVL1_27180, CCACVL1_27191, CCACVL1_26377, CCACVL1_26196, CCACVL1_25050, CCACVL1_24006, CCACVL1_23831, CCACVL1_22879, CCACVL1_22214, CCACVL1_21266, CCACVL1_20387, CCACVL1_18555, CCACVL1_16862, CCACVL1_16865, CCACVL1_14369, CCACVL1_13988, CCACVL1_13882, CCACVL1_13707, CCACVL1_13628, CCACVL1_13641, CCACVL1_13590, CCACVL1_13094, CCACVL1_12998, CCACVL1_12999, CCACVL1_12470, CCACVL1_12381, CCACVL1_12002, CCACVL1_10723, CCACVL1_10300, CCACVL1_09516, CCACVL1_09269, CCACVL1_08886, CCACVL1_08256, CCACVL1_07606, CCACVL1_05770, CCACVL1_02559, CCACVL1_02242, CCACVL1_01579, CCACVL1_01205, CCACVL1_01098
Mixed, incl. BURP domain-containing protein, and FBD: CCACVL1_30124, CCACVL1_29062, CCACVL1_28619, CCACVL1_27180, CCACVL1_27191, CCACVL1_26377, CCACVL1_26196, CCACVL1_25050, CCACVL1_24006, CCACVL1_23831, CCACVL1_22879, CCACVL1_22214, CCACVL1_21266, CCACVL1_20387, CCACVL1_16862, CCACVL1_16865, CCACVL1_14369, CCACVL1_13988, CCACVL1_13882, CCACVL1_13707, CCACVL1_13628, CCACVL1_13641, CCACVL1_13094, CCACVL1_12999, CCACVL1_12470, CCACVL1_12002, CCACVL1_10723, CCACVL1_10300, CCACVL1_09516, CCACVL1_08886, CCACVL1_08256, CCACVL1_07606, CCACVL1_05770, CCACVL1_02559, CCACVL1_02242, CCACVL1_01579, CCACVL1_01205, CCACVL1_01098
Mixed, incl. BURP domain-containing protein, and FBD: CCACVL1_30124, CCACVL1_29062, CCACVL1_27180, CCACVL1_27191, CCACVL1_26377, CCACVL1_25050, CCACVL1_23831, CCACVL1_22879, CCACVL1_16862, CCACVL1_16865, CCACVL1_14369, CCACVL1_13988, CCACVL1_13882, CCACVL1_13628, CCACVL1_13641, CCACVL1_12470, CCACVL1_12002, CCACVL1_10723, CCACVL1_10300, CCACVL1_08256, CCACVL1_07606, CCACVL1_02559, CCACVL1_02242, CCACVL1_01579, CCACVL1_01205, CCACVL1_01098
Mixed, incl. BURP domain-containing protein, and FBD: CCACVL1_30124, CCACVL1_29062, CCACVL1_27180, CCACVL1_26377, CCACVL1_25050, CCACVL1_23831, CCACVL1_16862, CCACVL1_16865, CCACVL1_13988, CCACVL1_13628, CCACVL1_13641, CCACVL1_12470, CCACVL1_10300, CCACVL1_07606, CCACVL1_02559, CCACVL1_01579, CCACVL1_01205, CCACVL1_01098
Mixed, incl. BURP domain-containing protein, and FBD: CCACVL1_30124, CCACVL1_27180, CCACVL1_26377, CCACVL1_25050, CCACVL1_23831, CCACVL1_16862, CCACVL1_13988, CCACVL1_13628, CCACVL1_01579, CCACVL1_01098
Mixed, incl. BURP domain-containing protein, and Legume lectin domain: CCACVL1_30124, CCACVL1_27180, CCACVL1_26377, CCACVL1_16862, CCACVL1_01098
Mixed, incl. BURP domain-containing protein, and Zein-binding: CCACVL1_29062, CCACVL1_16865, CCACVL1_13641, CCACVL1_12470, CCACVL1_10300, CCACVL1_07606, CCACVL1_02559, CCACVL1_01205
